Organism: Cajanus Cajan
Source: PigeonpeaCyc enzyme list, placed on PMN pathways by enzyme name (computationally predicted pathway/genome database)

Reactions in order:
1. an acetoacetyl-[acp] + NADPH + H+ => a (3R)-3-hydroxybutanoyl-[acp] + NADP+ (EC 1.1.1.100)
   no enzyme is linked to this step in the database
2. a (3R)-3-hydroxybutanoyl-[acp] => H2O + a (2E)-but-2-enoyl-[acp] (EC 4.2.1.59)
   no enzyme is linked to this step in the database
3. a (2E)-but-2-enoyl-[acp] + NADH + H+ => a butanoyl-[acp] + NAD+ (EC 1.3.1.9)
   no enzyme is linked to this step in the database
4. a butanoyl-[acp] + a malonyl-[acp] + H+ => a 3-oxohexanoyl-[acp] + CO2 + a soluble [acyl-carrier protein] (EC 2.3.1.179, 2.3.1.41)
   no enzyme is linked to this step in the database
5. a 3-oxohexanoyl-[acp] + NADPH + H+ => a (3R)-3-hydroxyhexanoyl-[acp] + NADP+ (EC 1.1.1.100)
   no enzyme is linked to this step in the database
6. a (3R)-3-hydroxyhexanoyl-[acp] => a (2E)-hex-2-enoyl-[acp] + H2O (EC 4.2.1.59)
   no enzyme is linked to this step in the database
7. a (2E)-hex-2-enoyl-[acp] + NADH + H+ => a hexanoyl-[acp] + NAD+ (EC 1.3.1.9)
   no enzyme is linked to this step in the database
8. a hexanoyl-[acp] + a malonyl-[acp] + H+ => a 3-oxooctanoyl-[acp] + CO2 + a soluble [acyl-carrier protein] (EC 2.3.1.179, 2.3.1.41)
   no enzyme is linked to this step in the database
9. a 3-oxooctanoyl-[acp] + NADPH + H+ => a (3R)-3-hydroxyoctanoyl-[acp] + NADP+ (EC 1.1.1.100)
   no enzyme is linked to this step in the database
10. a (3R)-3-hydroxyoctanoyl-[acp] => a (2E)-oct-2-enoyl-[acp] + H2O (EC 4.2.1.59)
   no enzyme is linked to this step in the database
11. a (2E)-oct-2-enoyl-[acp] + NADH + H+ => an octanoyl-[acp] + NAD+ (EC 1.3.1.9)
   no enzyme is linked to this step in the database
12. an octanoyl-[acp] + a malonyl-[acp] + H+ => a 3-oxodecanoyl-[acp] + CO2 + a soluble [acyl-carrier protein] (EC 2.3.1.179, 2.3.1.41)
   no enzyme is linked to this step in the database
13. a 3-oxodecanoyl-[acp] + NADPH + H+ => a (3R)-3-hydroxydecanoyl-[acp] + NADP+ (EC 1.1.1.100)
   no enzyme is linked to this step in the database
14. a (3R)-3-hydroxydecanoyl-[acp] => a (2E)-dec-2-enoyl-[acp] + H2O (EC 4.2.1.59)
   no enzyme is linked to this step in the database
15. a (2E)-dec-2-enoyl-[acp] + NADH + H+ => a decanoyl-[acp] + NAD+ (EC 1.3.1.9)
   no enzyme is linked to this step in the database
16. a decanoyl-[acp] + a malonyl-[acp] + H+ => a 3-oxododecanoyl-[acp] + CO2 + a soluble [acyl-carrier protein] (EC 2.3.1.179, 2.3.1.41)
   no enzyme is linked to this step in the database
17. a 3-oxododecanoyl-[acp] + NADPH + H+ => a (3R)-3-hydroxydodecanoyl-[acp] + NADP+ (EC 1.1.1.100)
   no enzyme is linked to this step in the database
18. a (3R)-3-hydroxydodecanoyl-[acp] => a (2E)-dodec-2-enoyl-[acp] + H2O (EC 4.2.1.59)
   no enzyme is linked to this step in the database
19. a (2E)-dodec-2-enoyl-[acp] + NADH + H+ => a dodecanoyl-[acp] + NAD+ (EC 1.3.1.9)
   no enzyme is linked to this step in the database
20. a dodecanoyl-[acp] + a malonyl-[acp] + H+ => a 3-oxotetradecanoyl-[acp] + CO2 + a soluble [acyl-carrier protein] (EC 2.3.1.41, 2.3.1.179)
   no enzyme is linked to this step in the database
21. a 3-oxotetradecanoyl-[acp] + NADPH + H+ => a (3R)-3-hydroxytetradecanoyl-[acp] + NADP+ (EC 1.1.1.100)
   no enzyme is linked to this step in the database
22. a (3R)-3-hydroxytetradecanoyl-[acp] => a (2E)-tetradec-2-enoyl-[acp] + H2O (EC 4.2.1.59)
   no enzyme is linked to this step in the database
23. a (2E)-tetradec-2-enoyl-[acp] + NADH + H+ => a myristoyl-[acp] + NAD+ (EC 1.3.1.9)
   no enzyme is linked to this step in the database
24. a myristoyl-[acp] + a malonyl-[acp] + H+ => a 3-oxohexadecanoyl-[acp] + CO2 + a soluble [acyl-carrier protein] (EC 2.3.1.179, 2.3.1.41)
   no enzyme is linked to this step in the database
25. a 3-oxohexadecanoyl-[acp] + NADPH + H+ => a (3R)-3-hydroxyhexadecanoyl-[acp] + NADP+ (EC 1.1.1.100)
   no enzyme is linked to this step in the database
26. a (3R)-3-hydroxyhexadecanoyl-[acp] => H2O + a (2E)-hexadec-2-enoyl-[acp] (EC 4.2.1.59)
   no enzyme is linked to this step in the database
27. a (2E)-hexadec-2-enoyl-[acp] + NADH + H+ => a palmitoyl-[acp] + NAD+ (EC 1.3.1.9)
   no enzyme is linked to this step in the database
28. a palmitoyl-[acp] + H2O => palmitate + a soluble [acyl-carrier protein] + H+ (EC 3.1.2.14)
   no enzyme is linked to this step in the database
29. palmitate + coenzyme A + ATP => palmitoyl-CoA + diphosphate + AMP (EC 6.2.1.3)
   enzyme: palmitate-CoA ligase, encoded by CAJAN_11477.1, CAJAN_11946.1, CAJAN_13270.1, CAJAN_13696.1, CAJAN_27841.1, CAJAN_27843.1, CAJAN_07534.1, CAJAN_28181.1, CAJAN_23999.1, CAJAN_24000.1, CAJAN_01319.1, CAJAN_02328.1, CAJAN_29841.1
30. a dodecanoyl-[acp] + H2O => a soluble [acyl-carrier protein] + laurate + H+ (EC 3.1.2.21)
   no enzyme is linked to this step in the database
   follows step 19
31. laurate + coenzyme A + ATP => lauroyl-CoA + diphosphate + AMP (EC 6.2.1.2, 6.2.1.3)
   no enzyme is linked to this step in the database

Genes (13): CAJAN_11477.1, CAJAN_11946.1, CAJAN_13270.1, CAJAN_13696.1, CAJAN_27841.1, CAJAN_27843.1, CAJAN_07534.1, CAJAN_28181.1, CAJAN_23999.1, CAJAN_24000.1, CAJAN_01319.1, CAJAN_02328.1, CAJAN_29841.1

This is the pathway palmitate biosynthesis II (bacteria and plants)

Identifier: PWY-5971
Synonyms: palmitate biosynthesis II (bacteria and plant cytoplasm)
Pathway class: Palmitate Biosynthesis
Part of: superpathway of fatty acid biosynthesis II (plant)
Linked pathways: an acetoacetyl-[acp] -> fatty acid biosynthesis initiation I; an octanoyl-[acp] -> lipoate biosynthesis and incorporation I; a (2E)-dec-2-enoyl-[acp] -> (5Z)-dodecenoate biosynthesis I; a (3R)-3-hydroxytetradecanoyl-[acp] -> lipid IVA biosynthesis
Evidence in the reference record: experimental

Summary (from the reference record of this pathway):
Palmitate is one of the most common saturated fatty acids found in animals and plants. It was discovered by Edmond Frémy in 1840 in saponified palm oil, of which it is a major component, and was named "palmitique". Palmitate is synthesized by stepwise condensation of C2 units to a growing acyl chain. Each elongation cycle results in the addition of two carbons to the acyl chain, and consists of four separate reactions. The first step is the condensation of a C2 unit with the nascent [acp]-bound acyl, forming a beta-ketoacyl-[acp] and CO2. This step is followed by reduction to a (3R)-3-hydroxyacyl-[acp], dehydration to a trans-delta2-enoyl-acyl-[acp], and a final reduction to form the elongated fatty acid-[acp]. This chain of event repeats itself several times, until the final product, palmitoyl-[acp], is formed. In plants, condensing enzyme KASI catalyzes the elongation cycle from C4 to C16 carbon length, and uses malonyl-ACP as the donor of C2 units. On the other hand, animals and lower eukaryotes such as yeast use malonyl-CoA as the C2 donor. Palmitoyl-[acp] is further extended to stearoyl-[acp] (see stearate biosynthesis II (bacteria and plants)) by condensing enzyme KASII. Additional specific condensing enzymes are required for further chain elongation to synthesize very long chain fatty acids (see very long chain fatty acid biosynthesis I).
